RNA polymerase - Croceiramulus getboli
KEGG pathway cget03020
Organism: Croceiramulus getboli (Prokaryotes > Bacteria > Bacteroidota > Croceiramulus)
Projected from a reference pathway through KEGG orthologs, so not all of it need apply to this organism.
Only part of this genome's gene assignments is listed here.
Class: Genetic Information Processing > Transcription

Genes:
rpoB (P8624_00475): DNA-directed RNA polymerase subunit beta [K03043; EC 2.7.7.6]
rpoC (P8624_00470): DNA-directed RNA polymerase subunit beta' [K03046; EC 2.7.7.6]
